Toluene degradation in Enterobacter wuhouensis
Subsystem of 2529381.3 (emmamglass/ProbioticsAndWomensHealth), a genome-scale metabolic model of Enterobacter wuhouensis. It holds 7 reactions and 7 genes.
The model file names no subsystems; reactions are grouped by the subsystem or pathway that their identifiers have in BiGG, VMH, KEGG or MetaCyc, so a group may be only a fragment of its pathway.
Gene identifiers with a prefix, such as eas:Entas_2468, appear to be sequence matches in KEGG and can belong to other species.

- 4-Methylcatechol + O2 -> 3-Methyl-cis,cis-muconate + 2 H+ in the cytosol. 4-Methylcatechol:oxygen 1,2-oxidoreductase(decyclizing) (EC 1.13.11.1), encoded by eas:Entas_2468.
- H+ + 3-Methyl-cis,cis-muconate <-> 3-Methylmuconolactone in the cytosol. muconate cycloisomerase (EC 5.5.1.1), encoded by eas:Entas_2470 or met:M446_1329.
- 2-Chloro-5-methyl-cis-dienelactone + H2O <-> 2-Chloro-5-methylmaleylacetate + H+ in the cytosol. Dienelactone Hydrolase (EC 3.1.1.45), encoded by eclx:LI66_01025 or mln:A9174_18635 or lgl:AO203_08880.
- 3-Chloro-2-methylmaleylacetate + H+ -> 3-Chloro-2-methyldienelactone + H2O in the cytosol. Dienelactone Hydrolase (EC 3.1.1.45), encoded by eclx:LI66_01025 or mln:A9174_18635 or lgl:AO203_08880.
- Toluol + NADPH + O2 + H+ -> o-Cresol + H2O + NADP in the cytosol. Toluene,NADPH:oxogen oxidoreductase (2-hydroxylating) (EC 1.14.13.7), encoded by simp:C6571_13590.
- NADPH + O2 + H+ + o-Cresol -> 3-Methylcatechol + H2O + NADP in the cytosol. o-Cresol,NADPH:oxogen oxidoreductase (2-hydroxylating) (EC 1.14.13.7), encoded by simp:C6571_13590.
- 4-Methylmuconolactone -> H+ + 3-Methyl-cis,cis-muconate in the cytosol. 4-Methylmuconolactone lyase (decyclizing) (EC 5.5.1.1, 5.5.1.7), encoded by eas:Entas_2470 or met:M446_1329.

Genes: eas:Entas_2468, eclx:LI66_01025, mln:A9174_18635, lgl:AO203_08880, simp:C6571_13590, eas:Entas_2470, met:M446_1329